Glycosylphosphatidylinositol-anchor biosynthesis in Pichia membranifaciens NRRL Y-2026

Class: Glycolipid biosynthesis. Proteins placed by automatic annotation (unreviewed entries).

Other members. Genes: PICMEDRAFT_18575 (A0A1E3NDC2), PICMEDRAFT_13524 (A0A1E3NDZ7), PICMEDRAFT_37134 (A0A1E3NED3), PICMEDRAFT_60614 (A0A1E3NEE3), PICMEDRAFT_74560 (A0A1E3NFF2), PICMEDRAFT_16885 (A0A1E3NJ25), PICMEDRAFT_52251 (A0A1E3NK79), PICMEDRAFT_72639 (A0A1E3NKA8), PICMEDRAFT_72645 (A0A1E3NKB9), PICMEDRAFT_16657 (A0A1E3NL34), PICMEDRAFT_16631 (A0A1E3NMG8), PICMEDRAFT_26291 (A0A1E3NMJ4), PICMEDRAFT_59001 (A0A1E3NMZ7), PICMEDRAFT_114653 (A0A1E3NN43), PICMEDRAFT_10575 (A0A1E3NNB8), PICMEDRAFT_70290 (A0A1E3NRH5), PICMEDRAFT_70159 (A0A1E3NSH9)
